Tetrahydrofolate biosynthesis in [Bacillus] enclensis

Class: Cofactor biosynthesis. Proteins placed by automatic annotation (unreviewed entries).

Sub-pathway: 2-amino-4-hydroxy-6-hydroxymethyl-7,8-dihydropteridine diphosphate from 7,8-dihydroneopterin triphosphate
Step 3 of 4: dihydroneopterin aldolase (EC 4.1.2.25). Genes: GA0061094_4340 (A0A0V8H5V6)
  7,8-dihydroneopterin = 6-hydroxymethyl-7,8-dihydropterin + glycolaldehyde [RHEA:10540]
Step 4 of 4: 2-amino-4-hydroxy-6-hydroxymethyldihydropteridine diphosphokinase (EC 2.7.6.3). Genes: GA0061094_4341 (A0A0V8H5U3)
  6-hydroxymethyl-7,8-dihydropterin + ATP = (7,8-dihydropterin-6-yl)methyl diphosphate + AMP + H(+) [RHEA:11412]

Sub-pathway: 7,8-dihydrofolate from 2-amino-4-hydroxy-6-hydroxymethyl-7,8-dihydropteridine diphosphate and 4-aminobenzoate
Step 1 of 2: dihydropteroate synthase (EC 2.5.1.15). Genes: GA0061094_4339 (A0A0V8H5K5)
  (7,8-dihydropterin-6-yl)methyl diphosphate + 4-aminobenzoate = 7,8-dihydropteroate + diphosphate [RHEA:19949]

Sub-pathway: 5,6,7,8-tetrahydrofolate from 7,8-dihydrofolate
Step 1 of 1: dihydrofolate reductase (EC 1.5.1.3). Genes: GA0061094_0797 (A0A0V8HL19)
  (6S)-5,6,7,8-tetrahydrofolate + NADP(+) = 7,8-dihydrofolate + NADPH + H(+) [RHEA:15009]
